Organism: Pseudochrobactrum saccharolyticum. Proteins placed by automatic annotation (unreviewed entries).

Member: UDP-glucose 4-epimerase (EC 5.1.3.2). Genes: HNQ68_000451 (A0A7W8EN81), HNQ68_001471 (A0A7W8EQ35)
  UDP-alpha-D-glucose = UDP-alpha-D-galactose [RHEA:22168]

Pathway: galactose metabolism (carbohydrate metabolism) in Pseudochrobactrum saccharolyticum.
